Organism: Paenibacillus herberti. Proteins placed by automatic annotation (unreviewed entries).

Sub-pathway: L-ectoine from L-aspartate 4-semialdehyde
Step 1 of 3: diaminobutyrate--2-oxoglutarate transaminase (EC 2.6.1.76). Genes: CGZ75_02275 (A0A229P0W3)
  L-2,4-diaminobutanoate + 2-oxoglutarate = L-aspartate 4-semialdehyde + L-glutamate [RHEA:11160]

Pathway: ectoine biosynthesis (amine and polyamine biosynthesis) in Paenibacillus herberti.
